Organism: Oryza sativa Japonica Group
Source: MapMan bin assignment (MapMan store resource 541)

Assembly protein (1):
LOC4326608

NDC80 outer complex (6):
LOC4326399, LOC4333309, LOC4335959, LOC4344736, LOC4345797, LOC_Os01g37030

Center protein (1):
LOC4330004

MapMan bin: Cell division > cell cycle organisation > chromosome segregation > kinetochore proteins
Identifier: 13.2.3.3
Parent bin: Cell division > cell cycle organisation > chromosome segregation
Child terms with annotated genes: Cell division > cell cycle organisation > chromosome segregation > kinetochore proteins > kinetochore assembly protein (CENP-C) (1); Cell division > cell cycle organisation > chromosome segregation > kinetochore proteins > NDC80 outer kinetochore complex (6); Cell division > cell cycle organisation > chromosome segregation > kinetochore proteins > center kinetochore protein (Mis12) (1)
